L-tryptophan biosynthesis in Mycobacterium simulans

Class: Amino-acid biosynthesis. Proteins placed by automatic annotation (unreviewed entries).

Sub-pathway: L-tryptophan from chorismate
Step 1 of 5: anthranilate synthase (EC 4.1.3.27). Genes: trpE (MSIMFB_02512, A0A7Z7N9T6)
  chorismate + L-glutamine = anthranilate + pyruvate + L-glutamate + H(+) [RHEA:21732]
Step 2 of 5: anthranilate phosphoribosyltransferase (EC 2.4.2.18). Genes: trpD (MSIMFB_03380, A0A7Z7INY0)
  N-(5-phospho-beta-D-ribosyl)anthranilate + diphosphate = 5-phospho-alpha-D-ribose 1-diphosphate + anthranilate [RHEA:11768]
Step 3 of 5: phosphoribosylanthranilate isomerase (EC 5.3.1.24); 1-(5-phosphoribosyl)-5-[(5-phosphoribosylamino)methylideneamino]imidazole-4-carboxamide isomerase (EC 5.3.1.16). Genes: priA_2 (MSIMFB_02505, A0A7Z7IK43)
  N-(5-phospho-beta-D-ribosyl)anthranilate = 1-(2-carboxyphenylamino)-1-deoxy-D-ribulose 5-phosphate [RHEA:21540]
  1-(5-phospho-beta-D-ribosyl)-5-[(5-phospho-beta-D-ribosylamino)methylideneamino]imidazole-4-carboxamide = 5-[(5-phospho-1-deoxy-D-ribulos-1-ylimino)methylamino]-1-(5-phospho-beta-D-ribosyl)imidazole-4-carboxamide [RHEA:15469]
Step 4 of 5: indole-3-glycerol-phosphate synthase (EC 4.1.1.48). Genes: trpC (MSIMFB_02514, A0A7Z7NAL5)
  1-(2-carboxyphenylamino)-1-deoxy-D-ribulose 5-phosphate + H(+) = (1S,2R)-1-C-(indol-3-yl)glycerol 3-phosphate + CO2 + H2O [RHEA:23476]
Step 5 of 5: tryptophan synthase (EC 4.2.1.20). Genes: trpA (MSIMFB_02516, A0A7Z7IK20), trpB (MSIMFB_02515, A0A7Z7NAM7)
  (1S,2R)-1-C-(indol-3-yl)glycerol 3-phosphate + L-serine = D-glyceraldehyde 3-phosphate + L-tryptophan + H2O [RHEA:10532]
